Organism: Sorghum bicolor
Source: SorghumBicolorCyc table of 20230103 (computationally predicted pathway/genome database)

Reactions in order:
1. H+ + pyruvate + D-glyceraldehyde 3-phosphate => 1-deoxy-D-xylulose 5-phosphate + CO2 (EC 2.2.1.7)
   enzyme: 1-deoxy-D-xylulose-5-phosphate synthase, encoded by Sobic.010G032900, Sobic.009G135500, Sobic.002G064500, Sobic.002G064700
2. 1-deoxy-D-xylulose 5-phosphate + NADPH + H+ => 2-C-methyl-D-erythritol 4-phosphate + NADP+ (EC 1.1.1.267)
   enzyme: 1-deoxy-D-xylulose 5-phosphate reductoisomerase, encoded by Sobic.003G103300, Sobic.002G064500, Sobic.002G064700
3. H+ + 2-C-methyl-D-erythritol 4-phosphate + CTP => 4-(cytidine 5'-diphospho)-2-C-methyl-D-erythritol + diphosphate (EC 2.7.7.60)
   enzyme: 2-C-methyl-D-erythritol 4-phosphate cytidylyltransferase, encoded by Sobic.003G381900
4. 4-(cytidine 5'-diphospho)-2-C-methyl-D-erythritol + ATP => H+ + 2-phospho-4-(cytidine 5'-diphospho)-2-C-methyl-D-erythritol + ADP (EC 2.7.1.148)
   enzyme: 4-(cytidine 5'-diphospho)-2-C-methyl-D-erythritol kinase, encoded by Sobic.003G327200
5. 2-phospho-4-(cytidine 5'-diphospho)-2-C-methyl-D-erythritol => 2-C-methyl-D-erythritol-2,4-cyclodiphosphate + CMP (EC 4.6.1.12)
   enzyme: 2-C-methyl-D-erythritol 2,4-cyclodiphosphate synthase, encoded by Sobic.004G281900
6. 2-C-methyl-D-erythritol-2,4-cyclodiphosphate + a reduced flavodoxin => (E)-4-hydroxy-3-methylbut-2-en-1-yl diphosphate + an oxidized flavodoxin + H2O + H+ (EC 1.17.7.3)
   no enzyme is linked to this step in the database
7. (E)-4-hydroxy-3-methylbut-2-en-1-yl diphosphate + 2 reduced ferredoxin [iron-sulfur] cluster + 2 H+ => 3-methylbut-3-en-1-yl diphosphate + 2 oxidized ferredoxin [iron-sulfur] cluster + H2O (EC 1.17.7.4)
   enzyme: isopentenyl-diphosphate:NAD(P)+ oxidoreductase, encoded by Sobic.001G102400, Sobic.001G102500
8. 3-methylbut-3-en-1-yl diphosphate <=> prenyl diphosphate (EC 5.3.3.2)
   enzyme: isopentenyl-diphosphate Δ-isomerase, encoded by Sobic.009G137700, Sobic.004G327500, Sobic.002G330500
9. (E)-4-hydroxy-3-methylbut-2-en-1-yl diphosphate + 2 reduced ferredoxin [iron-sulfur] cluster + 2 H+ => prenyl diphosphate + 2 oxidized ferredoxin [iron-sulfur] cluster + H2O (EC 1.17.7.4)
   enzyme: dimethylallyl-diphosphate:NAD(P)+ oxidoreductase, encoded by Sobic.001G102400, Sobic.001G102500
   follows step 6

Genes (13): Sobic.010G032900, Sobic.009G135500, Sobic.002G064500, Sobic.002G064700, Sobic.003G103300, Sobic.003G381900, Sobic.003G327200, Sobic.004G281900, Sobic.001G102400, Sobic.001G102500, Sobic.009G137700, Sobic.004G327500, Sobic.002G330500

This is the pathway methylerythritol phosphate pathway I

Identifier: NONMEVIPP-PWY
Synonyms: nonmevalonate isopentenyl diphosphate biosynthesis; methylerythritol phosphate degradation; MEP degradation; deoxyxylulose phosphate pathway; DOXP pathway; Rohmer pathway; isopentenyl diphosphate biosynthesis -- mevalonate-independent; nonmevalonate isoprenoid pathway; MEP pathway
Pathway class: Methylerythritol Phosphate Pathways
Part of: superpathway of geranylgeranyl diphosphate biosynthesis II (via MEP)
Linked pathways: 3-methylbut-3-en-1-yl diphosphate -> geranyl diphosphate biosynthesis -> Polyprenyl Biosynthesis; prenyl diphosphate -> geranyl diphosphate biosynthesis; D-glyceraldehyde 3-phosphate -> Glycolysis; pyruvate -> Glycolysis
Evidence in the reference record: experimental

Summary (from the reference record of this pathway):
General Information: The biosynthesis of isopentenyl diphosphate (IPP) occurs via two distinct routes: the mevalonate pathway I (MVA pathway) and the methylerythritol phosphate pathway I (MEP pathway, this pathway). In the former, IPP is synthesized from the condensation of three acetyl-CoA molecules; in contrast, in the MEP pathway IPP is synthesized via the condensation of pyruvate and D-glyceraldehyde 3-phosphate. For many years, the MVA pathway was considered to be the sole source of IPP in all living organisms, however, several inconsistencies led to the discovery of the MEP pathway in bacteria and plants. In plants the MVA pathway is located in the cytosol whilst the MEP pathway is found in plastids. In addition to the plastids of plants, the MEP pathway is present in many bacteria. However, it is not present in mammals.
